D-alanine biosynthesis in Streptomonospora salina

Class: Amino-acid biosynthesis. Proteins placed by automatic annotation (unreviewed entries).

Sub-pathway: D-alanine from L-alanine
Step 1 of 1: alanine racemase (EC 5.1.1.1). Genes: HNR25_002999 (A0A841EEA9)
  L-alanine = D-alanine [RHEA:20249]
